A KEGG organism pathway
Organism: Pseudomonas synxantha LBUM223 (Prokaryotes > Bacteria > other Gammaproteobacteria > Pseudomonas)
Derived from the reference map by orthology, which does not show that the pathway is active here.

## Genes
- VO64_3781: D-alanine--D-alanine ligase A [K01921; EC 6.3.2.4]
- VO64_4028: D-alanine--D-alanine ligase [K01921; EC 6.3.2.4]
- VO64_2857: Alanine racemase [K01775; EC 5.1.1.1]
- VO64_4022: UDP-N-acetylmuramoylalanyl-D-glutamyl-2,6-diaminopimelate--D-alanyl-D-alanine ligase [K01929; EC 6.3.2.10]
- VO64_4023: Phospho-N-acetylmuramoyl-pentapeptide-transferase [K01000; EC 2.7.8.13]
- VO64_4026: UDP-N-acetylglucosamine--N-acetylmuramyl-(pentapeptide) pyrophosphoryl-undecaprenol N-acetylglucosamine transferase [K02563; EC 2.4.1.227]

This pathway is Vancomycin resistance - Pseudomonas synxantha LBUM223.
KEGG pathway pfb01502
Class: Human Diseases > Drug resistance: antimicrobial

Vancomycin (VCM) is a glycopeptide antibiotic agent that inhibits the synthesis of peptidolgycan in the production of bacterial cell walls. It is active in most Gram-positive bacteria and acts by binding to the D-Ala-D-Ala C-terminus of pentapeptide, thus blocking the addition of subunits to the peptidoglycan backbone. The resistance to VCM was first described among enterococci in the late 1980s in Europe. Subsequently, vancomycin-resistant enteococci (VRE) have been observed in many countries. The genes encoding resistance are carried on plasmids that can tranfer themselves from cell to cell and on tranponsons that can jump from plamids to the chromosome. Up to now, at least six resistance operon types are characterized, namely VanA, VanB, VanC, VanD, VanE and VanG. The VanA and VanB operons are detected on plasmids or in the chromosome, whereas the rest are found in the chromosome. In addition, Streptomyces, which is non-pathogenic, non-glycopeptide-producing actinomycete, also shows high-level resistance to VCM. In Streptomyces, novel genes (vanK and vanJ) are characterized with no counterparts found in the resistance clusters of pathogenic bacteria. The expression of vancomycin resistance pathway is induced by the VanS-VanR two component system, and D-Ala-D-Lac or D-Ala-D-Ser dipsipeptides are formed in place of D-Ala-D-Ala dipeptide. Thus, VCM cannot bind to pentadepsipeptide[D-Lac] or pentadepsipeptide[D-Ser]. The D-Ala-D-Lac variation shows high levels of resistance to VCM, especially in VanA type, wheras the D-Ala-D-Ser variation shows low levels of resistance. The modified pepidoglycan can interact with cross-linking enzymes (PBPs), thus cell wall is successfully formed.
